A KEGG organism pathway
Organism: Dyella sp. GSA-30 (Prokaryotes > Bacteria > other Gammaproteobacteria > Dyella)
The steps and any description are KEGG's general ones. This genome's genes are matched to them by orthology.

Reaction sequence 1:
1) L-Proline => (S)-1-Pyrroline-5-carboxylate. L-Proline + Quinone <=> (S)-1-Pyrroline-5-carboxylate + Hydroquinone (R01253, EC 1.5.5.2). Catalysed by RHH-type transcriptional regulator, proline utilization regulon repressor / proline dehydrogenase / delta 1-pyrroline-5-carboxylate dehydrogenase: putA (DYGSA30_12030).
2) (S)-1-Pyrroline-5-carboxylate <=> L-Glutamate 5-semialdehyde. L-Glutamate 5-semialdehyde <=> (S)-1-Pyrroline-5-carboxylate + H2O (R03314). Non-enzymatic.
3) L-Glutamate 5-semialdehyde => L-Glutamate. L-Glutamate 5-semialdehyde + NADP+ + H2O <=> L-Glutamate + NADPH + H+ (R13148, EC 1.2.1.88). Catalysed by RHH-type transcriptional regulator, proline utilization regulon repressor / proline dehydrogenase / delta 1-pyrroline-5-carboxylate dehydrogenase: putA.

Reaction sequence 2 (genes listed for only part of it):
1) L-Arginine => Agmatine. L-Arginine <=> Agmatine + CO2 (R00566, EC 4.1.1.19). Catalysed by arginine decarboxylase: speA (DYGSA30_09450).
2) Agmatine => Putrescine. Reaction R01157. No gene is listed for this step.
3) New starting compound: S-Adenosyl-L-methionine => S-Adenosylmethioninamine. S-Adenosyl-L-methionine + H+ <=> S-Adenosylmethioninamine + CO2 (R00178, EC 4.1.1.50). Catalysed by S-adenosylmethionine decarboxylase: speD (DYGSA30_15180).
4) S-Adenosylmethioninamine + Putrescine => Spermidine. S-Adenosylmethioninamine + Putrescine <=> 5'-Methylthioadenosine + Spermidine (R01920, EC 2.5.1.16). Catalysed by spermidine synthase: speE (DYGSA30_09440).

Reaction sequence 3 (genes listed for only part of it):
1) Putrescine => N-Acetylputrescine. Reaction R01156. No gene is listed for this step.
2) N-Acetylputrescine => N4-Acetylaminobutanal. N-Acetylputrescine + H2O + Oxygen <=> N4-Acetylaminobutanal + Ammonia + Hydrogen peroxide (R04025, EC 1.4.3.4). Catalysed by monoamine oxidase: DYGSA30_32980.
3) N4-Acetylaminobutanal => 4-Acetamidobutanoate. N4-Acetylaminobutanal + NAD+ + H2O <=> 4-Acetamidobutanoate + NADH + H+ (R05050, EC 1.2.1.3). Catalysed by aldehyde dehydrogenase (NAD+): DYGSA30_13460.
4) 4-Acetamidobutanoate => 4-Aminobutanoate. Reaction R01987. No gene is listed for this step.

Further reactions:
- gamma-L-Glutamylputrescine => gamma-Glutamyl-gamma-aminobutyraldehyde. gamma-L-Glutamylputrescine + H2O + Oxygen <=> gamma-Glutamyl-gamma-aminobutyraldehyde + Ammonia + Hydrogen peroxide (R07415, EC 1.4.3.-). Catalysed by gamma-glutamylputrescine oxidase: DYGSA30_34390.
- (S)-1-Pyrroline-5-carboxylate <=> L-Proline. L-Proline + NADP+ <=> (S)-1-Pyrroline-5-carboxylate + NADPH + H+ (R01251, EC 1.5.1.2). Catalysed by pyrroline-5-carboxylate reductase: proC (DYGSA30_18260).
- (S)-1-Pyrroline-5-carboxylate <=> L-Proline. L-Proline + NAD+ <=> (S)-1-Pyrroline-5-carboxylate + NADH + H+ (R01248, EC 1.5.1.2). Catalysed by pyrroline-5-carboxylate reductase: proC.
- L-Arginine => L-Ornithine. L-Arginine + H2O <=> L-Ornithine + Urea (R00551, EC 3.5.3.1). Catalysed by arginase: argI (DYGSA30_16000).
- 4-Guanidinobutanamide => 4-Guanidinobutanoate. 4-Guanidinobutanamide + H2O <=> 4-Guanidinobutanoate + Ammonia (R03180, EC 3.5.1.4). Catalysed by amidase: gatAX (DYGSA30_41730).
- N-Carbamoylputrescine => Putrescine. N-Carbamoylputrescine + H2O <=> Putrescine + CO2 + Ammonia (R01152, EC 3.5.1.53). Catalysed by N-carbamoylputrescine amidase: DYGSA30_28090.
- 4-Aminobutyraldehyde => 4-Aminobutanoate. 4-Aminobutyraldehyde + NADP+ + H2O <=> 4-Aminobutanoate + NADPH + H+ (R01986, EC 1.2.1.3). Catalysed by aldehyde dehydrogenase (NAD+): DYGSA30_13460.
- 4-Aminobutyraldehyde => 4-Aminobutanoate. 4-Aminobutyraldehyde + NAD+ + H2O <=> 4-Aminobutanoate + NADH + H+ (R02549, EC 1.2.1.3). Catalysed by aldehyde dehydrogenase (NAD+): DYGSA30_13460.
- L-Glutamate 5-semialdehyde => L-Glutamate. L-Glutamate 5-semialdehyde + NAD+ + H2O <=> L-Glutamate + NADH + H+ (R00245, EC 1.2.1.88). Catalysed by RHH-type transcriptional regulator, proline utilization regulon repressor / proline dehydrogenase / delta 1-pyrroline-5-carboxylate dehydrogenase: putA.
- (S)-1-Pyrroline-5-carboxylate => L-Glutamate. (S)-1-Pyrroline-5-carboxylate + NAD+ + 2 H2O <=> L-Glutamate + NADH + H+ (R00707, EC 1.2.1.88). Catalysed by RHH-type transcriptional regulator, proline utilization regulon repressor / proline dehydrogenase / delta 1-pyrroline-5-carboxylate dehydrogenase: putA.
- L-Proline => Hydroxyproline. L-Proline + 2-Oxoglutarate + Oxygen <=> Hydroxyproline + Succinate + CO2 (R01252, EC 1.14.11.2). Catalysed by prolyl 4-hydroxylase: DYGSA30_13720.
- L-1-Pyrroline-3-hydroxy-5-carboxylate => Hydroxyproline. Hydroxyproline + NAD+ <=> L-1-Pyrroline-3-hydroxy-5-carboxylate + NADH + H+ (R03291, EC 1.5.1.2). Catalysed by pyrroline-5-carboxylate reductase: proC.
- L-1-Pyrroline-3-hydroxy-5-carboxylate => Hydroxyproline. Hydroxyproline + NADP+ <=> L-1-Pyrroline-3-hydroxy-5-carboxylate + NADPH + H+ (R03293, EC 1.5.1.2). Catalysed by pyrroline-5-carboxylate reductase: proC.
- L-4-Hydroxyglutamate semialdehyde => L-erythro-4-Hydroxyglutamate. L-erythro-4-Hydroxyglutamate + NADH + H+ <=> L-4-Hydroxyglutamate semialdehyde + NAD+ + H2O (R05051, EC 1.2.1.88). Catalysed by RHH-type transcriptional regulator, proline utilization regulon repressor / proline dehydrogenase / delta 1-pyrroline-5-carboxylate dehydrogenase: putA.
- L-erythro-4-Hydroxyglutamate => (4R)-4-Hydroxy-2-oxoglutarate. L-erythro-4-Hydroxyglutamate + 2-Oxoglutarate <=> (4R)-4-Hydroxy-2-oxoglutarate + L-Glutamate (R05052, EC 2.6.1.1). Catalysed by aspartate aminotransferase: DYGSA30_21900.
- L-1-Pyrroline-3-hydroxy-5-carboxylate => L-erythro-4-Hydroxyglutamate. L-1-Pyrroline-3-hydroxy-5-carboxylate + NAD+ + 2 H2O <=> L-erythro-4-Hydroxyglutamate + NADH + H+ (R04444, EC 1.2.1.88). Catalysed by RHH-type transcriptional regulator, proline utilization regulon repressor / proline dehydrogenase / delta 1-pyrroline-5-carboxylate dehydrogenase: putA.
- L-1-Pyrroline-3-hydroxy-5-carboxylate => L-erythro-4-Hydroxyglutamate. L-1-Pyrroline-3-hydroxy-5-carboxylate + NADP+ + 2 H2O <=> L-erythro-4-Hydroxyglutamate + NADPH + H+ (R04445, EC 1.2.1.88). Catalysed by RHH-type transcriptional regulator, proline utilization regulon repressor / proline dehydrogenase / delta 1-pyrroline-5-carboxylate dehydrogenase: putA.
- Peptide => L-Proline. Peptide + H2O <=> L-Proline + Peptide (R00135, EC 3.4.11.5). Catalysed by proline iminopeptidase: pip_1 (DYGSA30_08440), pip_2 (DYGSA30_19550), DYGSA30_41120.

This pathway is Arginine and proline metabolism - Dyella sp. GSA-30.
KEGG pathway dyg00330
Class: Metabolism > Amino acid metabolism

Modules complete in this genome:
- Proline degradation, proline => glutamate (M00970)
